Metabolism and regulation (part 1 of 2)

Organism: Oryza officinalis
Source: Plant Reactome R-OOF-2744345; GO: metabolic process (GO:0008152)

Inferred computationally, by protein orthology, from the curated rice pathway; names of forms and residue numbers follow that pathway's proteins.

Sub-pathways:
- Generation of precursor metabolites and energy
- Amino acid metabolism
- Amine and polyamine biosynthesis
- Carbohydrate metabolism
- Cofactor biosyntheses
- Detoxification
- Hormone signaling, transport, and metabolism
- Secondary metabolism
- Fatty acid and lipid metabolism
- Inorganic nutrients metabolism
- Nucleotide metabolism
- Photorespiration

Participating genes (sub-pathways included) (1839): OfLcomp1003670_c0_seq1, OfLcomp10038_c0_seq1, OfLcomp100817_c0_seq1, OfLcomp10090_c0_seq17, OfLcomp100968_c0_seq3, OfLcomp100_c0_seq1, OfLcomp101145_c0_seq1, OfLcomp101205_c0_seq1, OfLcomp101205_c0_seq2, OfLcomp101205_c0_seq3, OfLcomp101205_c0_seq4, OfLcomp101205_c0_seq5, OfLcomp101205_c0_seq6, OfLcomp1015_c0_seq1, OfLcomp10175_c0_seq1, OfLcomp10197_c0_seq1, OfLcomp101_c0_seq1, OfLcomp101_c0_seq2, OfLcomp10226_c0_seq1, OfLcomp10238_c0_seq1, OfLcomp10238_c0_seq2, OfLcomp10254_c0_seq2, OfLcomp10346_c0_seq1, OfLcomp10346_c0_seq2, OfLcomp104195_c0_seq1, OfLcomp104195_c0_seq2, OfLcomp104261_c0_seq1, OfLcomp104412_c0_seq1, OfLcomp10448_c0_seq1, OfLcomp1045_c0_seq1, OfLcomp104761_c0_seq1, OfLcomp10487_c0_seq1, OfLcomp10509_c0_seq1, OfLcomp10509_c0_seq18, OfLcomp10509_c0_seq5, OfLcomp10509_c0_seq8, OfLcomp105520_c0_seq1, OfLcomp10561_c0_seq1, OfLcomp105632_c0_seq1, OfLcomp105632_c0_seq2, OfLcomp10583_c0_seq1, OfLcomp10583_c0_seq10, OfLcomp10583_c0_seq12, OfLcomp10583_c0_seq13, OfLcomp10583_c0_seq14, OfLcomp10583_c0_seq15, OfLcomp10583_c0_seq16, OfLcomp10583_c0_seq17, OfLcomp10583_c0_seq18, OfLcomp10583_c0_seq19, OfLcomp10583_c0_seq2, OfLcomp10583_c0_seq20, OfLcomp10583_c0_seq21, OfLcomp10583_c0_seq22, OfLcomp10583_c0_seq23, OfLcomp10583_c0_seq24, OfLcomp10583_c0_seq25, OfLcomp10583_c0_seq26, OfLcomp10583_c0_seq27, OfLcomp10583_c0_seq28, OfLcomp10583_c0_seq29, OfLcomp10583_c0_seq30, OfLcomp10583_c0_seq31, OfLcomp10583_c0_seq32, OfLcomp10583_c0_seq33, OfLcomp10583_c0_seq34, OfLcomp10583_c0_seq4, OfLcomp10583_c0_seq5, OfLcomp10583_c0_seq6, OfLcomp10583_c0_seq7, OfLcomp10583_c0_seq8, OfLcomp10583_c0_seq9, OfLcomp10593_c0_seq1, OfLcomp1059_c0_seq1, OfLcomp10608_c0_seq1, OfLcomp10608_c0_seq2, OfLcomp10641_c0_seq1, OfLcomp10653_c0_seq1, OfLcomp10653_c0_seq5, OfLcomp10653_c0_seq6, OfLcomp10653_c0_seq7, OfLcomp10653_c0_seq8, OfLcomp10670_c0_seq1, OfLcomp10670_c0_seq2, OfLcomp10679_c0_seq3, OfLcomp10679_c0_seq4, OfLcomp107946_c0_seq1, OfLcomp10818_c0_seq1, OfLcomp10818_c0_seq2, OfLcomp10818_c0_seq3, OfLcomp10818_c0_seq4, OfLcomp10849_c0_seq1, OfLcomp10849_c0_seq2, OfLcomp10849_c0_seq5, OfLcomp10849_c0_seq6, OfLcomp108512_c0_seq1, OfLcomp108698_c0_seq2, OfLcomp108698_c0_seq4, OfLcomp10882_c0_seq1, OfLcomp10882_c0_seq2, OfLcomp1091_c0_seq1, OfLcomp10952_c0_seq1, OfLcomp10960_c0_seq1, OfLcomp10960_c0_seq2, OfLcomp10960_c0_seq3, OfLcomp10960_c0_seq4, OfLcomp10960_c0_seq5, OfLcomp10960_c0_seq6, OfLcomp10960_c0_seq7, OfLcomp10960_c0_seq8, OfLcomp10960_c0_seq9, OfLcomp1097_c0_seq1, OfLcomp10980_c0_seq1, OfLcomp11004_c0_seq1, OfLcomp11004_c0_seq2, OfLcomp11012_c0_seq2, OfLcomp11012_c0_seq3, OfLcomp11018_c1_seq1, OfLcomp11018_c1_seq10, OfLcomp11018_c1_seq11, OfLcomp11018_c1_seq12, OfLcomp11018_c1_seq13, OfLcomp11018_c1_seq14, OfLcomp11018_c1_seq15, OfLcomp11018_c1_seq16, OfLcomp11018_c1_seq2, OfLcomp11018_c1_seq3, OfLcomp11018_c1_seq4, OfLcomp11018_c1_seq5, OfLcomp11018_c1_seq6, OfLcomp11018_c1_seq7, OfLcomp11018_c1_seq8, OfLcomp11018_c1_seq9, OfLcomp110796_c0_seq1, OfLcomp11142_c0_seq1, OfLcomp11142_c0_seq2, OfLcomp11142_c0_seq3, OfLcomp111576_c0_seq1, OfLcomp11171_c0_seq1, OfLcomp11171_c0_seq2, OfLcomp11233_c0_seq1, OfLcomp11233_c0_seq2, OfLcomp1127_c0_seq1, OfLcomp1127_c0_seq2, OfLcomp11357_c0_seq2, OfLcomp11395_c0_seq1, OfLcomp11395_c0_seq3, OfLcomp11395_c0_seq6, OfLcomp1139_c0_seq1, OfLcomp1139_c0_seq3, OfLcomp11454_c0_seq1, OfLcomp11478_c0_seq1, OfLcomp11511_c0_seq1, OfLcomp1161_c0_seq1, OfLcomp11625_c0_seq1, OfLcomp11625_c0_seq2, OfLcomp11625_c0_seq3, OfLcomp11625_c0_seq4, OfLcomp1165_c0_seq1, OfLcomp1165_c0_seq2, OfLcomp1167_c0_seq1, OfLcomp1168_c0_seq1, OfLcomp116_c0_seq1, OfLcomp11700_c0_seq1, OfLcomp117034_c0_seq1, OfLcomp11709_c0_seq1, OfLcomp117386_c0_seq1, OfLcomp117833_c0_seq3, OfLcomp117833_c0_seq4, OfLcomp11800_c0_seq1, OfLcomp11800_c0_seq2, OfLcomp11800_c0_seq3, OfLcomp11800_c0_seq4, OfLcomp11800_c0_seq5, OfLcomp11800_c0_seq6, OfLcomp11853_c0_seq10, OfLcomp11853_c0_seq11, OfLcomp11853_c0_seq12, OfLcomp11853_c0_seq2, OfLcomp11853_c0_seq3, OfLcomp11853_c0_seq4, OfLcomp11853_c0_seq6, OfLcomp11853_c0_seq9, OfLcomp11870_c0_seq1, OfLcomp1189_c0_seq1, OfLcomp1189_c0_seq2, OfLcomp11922_c1_seq1, OfLcomp11922_c1_seq2, OfLcomp11922_c1_seq3, OfLcomp11922_c1_seq4, OfLcomp1193_c0_seq1, OfLcomp119860_c0_seq1, OfLcomp12040_c0_seq1, OfLcomp121044_c0_seq1, OfLcomp121169_c0_seq1, OfLcomp12126_c0_seq1, OfLcomp121525_c0_seq1, OfLcomp121525_c0_seq2, OfLcomp12154_c0_seq1, OfLcomp12154_c0_seq2, OfLcomp12181_c0_seq1, OfLcomp12181_c0_seq2, OfLcomp12181_c0_seq3, OfLcomp12181_c0_seq4, OfLcomp121847_c0_seq1, OfLcomp1227_c0_seq1, OfLcomp1227_c0_seq2, OfLcomp1229_c1_seq10, OfLcomp1229_c1_seq11, OfLcomp1229_c1_seq13, OfLcomp1229_c1_seq14, OfLcomp1229_c1_seq7, OfLcomp1229_c1_seq9, OfLcomp12336_c0_seq1, OfLcomp12336_c0_seq2, OfLcomp12365_c0_seq1, OfLcomp12384_c0_seq1, OfLcomp124254_c0_seq1, OfLcomp12425_c0_seq1, OfLcomp12501_c0_seq1, OfLcomp125429_c0_seq1, OfLcomp125429_c0_seq2, OfLcomp12553_c0_seq1, OfLcomp125777_c0_seq1, OfLcomp126275_c0_seq1, OfLcomp1262_c0_seq1, OfLcomp126970_c0_seq1, OfLcomp1272_c1_seq100, OfLcomp1272_c1_seq102, OfLcomp1272_c1_seq103, OfLcomp1272_c1_seq104, OfLcomp1272_c1_seq18, OfLcomp1272_c1_seq26, OfLcomp1272_c1_seq32, OfLcomp1272_c1_seq33, OfLcomp1272_c1_seq36, OfLcomp1272_c1_seq40, OfLcomp1272_c1_seq43, OfLcomp1272_c1_seq44, OfLcomp1272_c1_seq45, OfLcomp1272_c1_seq46, OfLcomp1272_c1_seq47, OfLcomp1272_c1_seq49, OfLcomp1272_c1_seq50, OfLcomp1272_c1_seq51, OfLcomp1272_c1_seq53, OfLcomp1272_c1_seq54, OfLcomp1272_c1_seq55, OfLcomp1272_c1_seq56, OfLcomp1272_c1_seq57, OfLcomp1272_c1_seq58, OfLcomp1272_c1_seq59, OfLcomp1272_c1_seq60, OfLcomp1272_c1_seq61, OfLcomp1272_c1_seq62, OfLcomp1272_c1_seq63, OfLcomp1272_c1_seq64, OfLcomp1272_c1_seq65, OfLcomp1272_c1_seq66, OfLcomp1272_c1_seq67, OfLcomp1272_c1_seq68, OfLcomp1272_c1_seq69, OfLcomp1272_c1_seq7, OfLcomp1272_c1_seq70, OfLcomp1272_c1_seq71, OfLcomp1272_c1_seq72, OfLcomp1272_c1_seq73, OfLcomp1272_c1_seq74, OfLcomp1272_c1_seq75, OfLcomp1272_c1_seq76, OfLcomp1272_c1_seq77, OfLcomp1272_c1_seq78, OfLcomp1272_c1_seq80, OfLcomp1272_c1_seq81, OfLcomp1272_c1_seq82, OfLcomp1272_c1_seq84, OfLcomp1272_c1_seq86, OfLcomp1272_c1_seq87, OfLcomp1272_c1_seq90, OfLcomp1272_c1_seq91, OfLcomp1272_c1_seq92, OfLcomp1272_c1_seq93, OfLcomp1272_c1_seq94, OfLcomp1272_c1_seq96, OfLcomp1272_c1_seq99, OfLcomp12734_c0_seq1, OfLcomp12734_c0_seq2, OfLcomp12734_c0_seq3, OfLcomp12734_c0_seq4, OfLcomp12740_c0_seq1, OfLcomp127539_c0_seq1, OfLcomp12764_c0_seq1, OfLcomp12764_c0_seq2, OfLcomp12764_c0_seq3, OfLcomp1279_c1_seq1, OfLcomp128451_c0_seq1, OfLcomp12869_c0_seq1, OfLcomp12871_c0_seq1, OfLcomp12874_c1_seq1, OfLcomp12874_c1_seq2, OfLcomp1290_c0_seq1, OfLcomp1290_c0_seq2, OfLcomp129136_c0_seq1, OfLcomp12960_c0_seq1, OfLcomp130176_c0_seq1, OfLcomp1306_c0_seq1, OfLcomp13126_c0_seq1, OfLcomp13126_c0_seq2, OfLcomp13181_c0_seq1, OfLcomp13181_c0_seq2, OfLcomp131997_c0_seq1, OfLcomp13212_c0_seq1, OfLcomp13212_c0_seq2, OfLcomp13227_c0_seq1, OfLcomp13250_c1_seq1, OfLcomp13250_c1_seq2, OfLcomp13262_c0_seq1, OfLcomp13262_c0_seq3, OfLcomp13262_c0_seq4, OfLcomp13331_c0_seq1, OfLcomp13331_c0_seq2, OfLcomp1336_c0_seq1, OfLcomp13423_c0_seq1, OfLcomp13460_c0_seq1, OfLcomp134943_c0_seq1, OfLcomp1349_c0_seq1, OfLcomp135688_c0_seq1, OfLcomp136_c0_seq1, OfLcomp13727_c0_seq1, OfLcomp13775_c0_seq1, OfLcomp13828_c0_seq2, OfLcomp13828_c0_seq3, OfLcomp13828_c0_seq4, OfLcomp13828_c0_seq5, OfLcomp1384_c0_seq1, OfLcomp13966_c0_seq1, OfLcomp13966_c0_seq2, OfLcomp14003_c0_seq2, OfLcomp140596_c0_seq1, OfLcomp1407_c0_seq1, OfLcomp1409_c0_seq1, OfLcomp14132_c0_seq1, OfLcomp14132_c0_seq2, OfLcomp14138_c0_seq1, OfLcomp14138_c0_seq10, OfLcomp14138_c0_seq11, OfLcomp14138_c0_seq12, OfLcomp14138_c0_seq13, OfLcomp14138_c0_seq14, OfLcomp14138_c0_seq15, OfLcomp14138_c0_seq16, OfLcomp14138_c0_seq17, OfLcomp14138_c0_seq18, OfLcomp14138_c0_seq19, OfLcomp14138_c0_seq2, OfLcomp14138_c0_seq20, OfLcomp14138_c0_seq21, OfLcomp14138_c0_seq22, OfLcomp14138_c0_seq23, OfLcomp14138_c0_seq24, OfLcomp14138_c0_seq25, OfLcomp14138_c0_seq3, OfLcomp14138_c0_seq4, OfLcomp14138_c0_seq5, OfLcomp14138_c0_seq6, OfLcomp14138_c0_seq7, OfLcomp14138_c0_seq8, OfLcomp14138_c0_seq9, OfLcomp14146_c0_seq1, OfLcomp14146_c0_seq2, OfLcomp14168_c0_seq1, OfLcomp14234_c0_seq1, OfLcomp14245_c0_seq1, OfLcomp1431_c0_seq1, OfLcomp143394_c0_seq1, OfLcomp14371_c0_seq1, OfLcomp14371_c0_seq2, OfLcomp14412_c0_seq1, OfLcomp14412_c0_seq2, OfLcomp14412_c0_seq3, OfLcomp14412_c0_seq4, OfLcomp14426_c0_seq1, OfLcomp14426_c0_seq2, OfLcomp14426_c0_seq3, OfLcomp14473_c0_seq1, OfLcomp14473_c0_seq2, OfLcomp14484_c0_seq1, OfLcomp1448_c0_seq1, OfLcomp14499_c0_seq1, OfLcomp14543_c0_seq1, OfLcomp14543_c0_seq3, OfLcomp14543_c0_seq4, OfLcomp145611_c0_seq1, OfLcomp1456_c0_seq1, OfLcomp1456_c0_seq2, OfLcomp14586_c0_seq1, OfLcomp1458_c0_seq202, OfLcomp14608_c0_seq1, OfLcomp14613_c0_seq1, OfLcomp14613_c0_seq2, OfLcomp146183_c0_seq1, OfLcomp1464_c0_seq1, OfLcomp146969_c0_seq1, OfLcomp14817_c0_seq1, OfLcomp14826_c0_seq1, OfLcomp14847_c0_seq2, OfLcomp14847_c0_seq3, OfLcomp14847_c0_seq4, OfLcomp1484_c0_seq2, OfLcomp14879_c0_seq1, OfLcomp14900_c0_seq1, OfLcomp14900_c0_seq2, OfLcomp14900_c0_seq3, OfLcomp14945_c0_seq1, OfLcomp14945_c0_seq10, OfLcomp14945_c0_seq11, OfLcomp14945_c0_seq12, OfLcomp14945_c0_seq13, OfLcomp14945_c0_seq14, OfLcomp14945_c0_seq15, OfLcomp14945_c0_seq16, OfLcomp14945_c0_seq17, OfLcomp14945_c0_seq18, OfLcomp14945_c0_seq19, OfLcomp14945_c0_seq2, OfLcomp14945_c0_seq20, OfLcomp14945_c0_seq21, OfLcomp14945_c0_seq22, OfLcomp14945_c0_seq23, OfLcomp14945_c0_seq24, OfLcomp14945_c0_seq25, OfLcomp14945_c0_seq26, OfLcomp14945_c0_seq27, OfLcomp14945_c0_seq28, OfLcomp14945_c0_seq29, OfLcomp14945_c0_seq3, OfLcomp14945_c0_seq30, OfLcomp14945_c0_seq31, OfLcomp14945_c0_seq32, OfLcomp14945_c0_seq33, OfLcomp14945_c0_seq34, OfLcomp14945_c0_seq35, OfLcomp14945_c0_seq36, OfLcomp14945_c0_seq37, OfLcomp14945_c0_seq38, OfLcomp14945_c0_seq39, OfLcomp14945_c0_seq4, OfLcomp14945_c0_seq40, OfLcomp14945_c0_seq41, OfLcomp14945_c0_seq42, OfLcomp14945_c0_seq43, OfLcomp14945_c0_seq44, OfLcomp14945_c0_seq45, OfLcomp14945_c0_seq47, OfLcomp14945_c0_seq48, OfLcomp14945_c0_seq49, OfLcomp14945_c0_seq5, OfLcomp14945_c0_seq51, OfLcomp14945_c0_seq52, OfLcomp14945_c0_seq53, OfLcomp14945_c0_seq55, OfLcomp14945_c0_seq57, OfLcomp14945_c0_seq6, OfLcomp14945_c0_seq7, OfLcomp14945_c0_seq8, OfLcomp14945_c0_seq9, OfLcomp15008_c0_seq1, OfLcomp1501_c0_seq1, OfLcomp15052_c0_seq1, OfLcomp15074_c0_seq1, OfLcomp15074_c0_seq2, OfLcomp1509_c0_seq1, OfLcomp15175_c0_seq3, OfLcomp15175_c0_seq4, OfLcomp15195_c0_seq1, OfLcomp15219_c0_seq1, OfLcomp152833_c0_seq1, OfLcomp1530_c1_seq3, OfLcomp1530_c1_seq4, OfLcomp153101_c0_seq1, OfLcomp153391_c0_seq1, OfLcomp1534_c0_seq1, OfLcomp153511_c0_seq1, OfLcomp15365_c0_seq1, OfLcomp15379_c0_seq1, OfLcomp15398_c0_seq1, OfLcomp154990_c0_seq1, OfLcomp1552_c0_seq1, OfLcomp1552_c0_seq2, OfLcomp1552_c0_seq3, OfLcomp15581_c0_seq1, OfLcomp15598_c0_seq7, OfLcomp15626_c0_seq1, OfLcomp156463_c0_seq1, OfLcomp15685_c0_seq1, OfLcomp15685_c0_seq2, OfLcomp15685_c0_seq3, OfLcomp15685_c0_seq4, OfLcomp1574_c0_seq1, OfLcomp1574_c0_seq2, OfLcomp15762_c0_seq1, OfLcomp1576_c0_seq1, OfLcomp15856_c0_seq2, OfLcomp15856_c0_seq3, OfLcomp159068_c0_seq1, OfLcomp159524_c0_seq1, OfLcomp15979_c0_seq1, OfLcomp159980_c0_seq1, OfLcomp161044_c0_seq1, OfLcomp1623_c0_seq1, OfLcomp163307_c0_seq1, OfLcomp16360_c0_seq1, OfLcomp16366_c0_seq1, OfLcomp16366_c0_seq2, OfLcomp16366_c0_seq3, OfLcomp16366_c0_seq4, OfLcomp1636_c0_seq1, OfLcomp1640_c0_seq2, OfLcomp16439_c0_seq1, OfLcomp1651_c0_seq1, OfLcomp16561_c0_seq1, OfLcomp16594_c0_seq1, OfLcomp16595_c0_seq1, OfLcomp16595_c0_seq2, OfLcomp16701_c0_seq1, OfLcomp16703_c0_seq1, OfLcomp16733_c0_seq1, OfLcomp16760_c0_seq1, OfLcomp1697_c0_seq1, OfLcomp1700_c0_seq1, OfLcomp17040_c0_seq1, OfLcomp170454_c0_seq1, OfLcomp170470_c0_seq1, OfLcomp17062_c0_seq1, OfLcomp17246_c0_seq1, OfLcomp17246_c0_seq2, OfLcomp173232_c0_seq1, OfLcomp17349_c0_seq1, OfLcomp17349_c0_seq2, OfLcomp17349_c0_seq3, OfLcomp17349_c0_seq4, OfLcomp17357_c0_seq1, OfLcomp17360_c0_seq13, OfLcomp17360_c0_seq2, OfLcomp17360_c0_seq20, OfLcomp17360_c0_seq24, OfLcomp17360_c0_seq27, OfLcomp17360_c0_seq4, OfLcomp17360_c0_seq7, OfLcomp17363_c0_seq1, OfLcomp17363_c0_seq2, OfLcomp1738_c0_seq1, OfLcomp1749_c0_seq1, OfLcomp1751_c0_seq1, OfLcomp17544_c0_seq1, OfLcomp17544_c0_seq2, OfLcomp175_c0_seq1, OfLcomp175_c0_seq2, OfLcomp175_c0_seq3, OfLcomp175_c0_seq4, OfLcomp177103_c0_seq1, OfLcomp17754_c0_seq1, OfLcomp178436_c0_seq1, OfLcomp178436_c0_seq2, OfLcomp17869_c0_seq1, OfLcomp179100_c0_seq1, OfLcomp179188_c0_seq1, OfLcomp1796_c0_seq1, OfLcomp1797_c0_seq1, OfLcomp1798_c0_seq1, OfLcomp18018_c0_seq1, OfLcomp1824_c0_seq1, OfLcomp18338_c0_seq1, OfLcomp18338_c0_seq2, OfLcomp18416_c0_seq1, OfLcomp18416_c0_seq10, OfLcomp18416_c0_seq11, OfLcomp18416_c0_seq15, OfLcomp18416_c0_seq16, OfLcomp18416_c0_seq17, OfLcomp18416_c0_seq3, OfLcomp18416_c0_seq4, OfLcomp18416_c0_seq5, OfLcomp18416_c0_seq7, OfLcomp18416_c0_seq8, OfLcomp18552_c0_seq1, OfLcomp18552_c0_seq2, OfLcomp1857_c0_seq1, OfLcomp1857_c0_seq2, OfLcomp185_c0_seq1, OfLcomp1865_c0_seq1, OfLcomp1865_c0_seq2, OfLcomp1865_c0_seq3, OfLcomp1865_c0_seq4, OfLcomp18836_c0_seq1, OfLcomp1885_c0_seq2, OfLcomp189213_c0_seq1, OfLcomp18948_c0_seq5, OfLcomp1894_c0_seq1, OfLcomp1894_c0_seq2, OfLcomp1894_c0_seq3, OfLcomp1894_c0_seq4, OfLcomp1894_c0_seq5, OfLcomp189501_c0_seq1, OfLcomp18969_c0_seq1, OfLcomp18983_c0_seq1, OfLcomp190179_c0_seq1, OfLcomp1902_c0_seq1, OfLcomp19097_c0_seq1, OfLcomp19097_c0_seq3, OfLcomp19097_c0_seq4, OfLcomp19097_c0_seq6, OfLcomp19156_c0_seq1, OfLcomp19156_c0_seq2, OfLcomp19185_c0_seq1, OfLcomp19185_c0_seq2, OfLcomp19195_c0_seq1, OfLcomp19195_c0_seq2, OfLcomp19223_c0_seq1, OfLcomp19223_c0_seq10, OfLcomp19223_c0_seq11, OfLcomp19223_c0_seq12, OfLcomp19223_c0_seq13, OfLcomp19223_c0_seq14, OfLcomp19223_c0_seq15, OfLcomp19223_c0_seq16, OfLcomp19223_c0_seq17, OfLcomp19223_c0_seq18, OfLcomp19223_c0_seq2, OfLcomp19223_c0_seq3, OfLcomp19223_c0_seq4, OfLcomp19223_c0_seq5, OfLcomp19223_c0_seq6, OfLcomp19223_c0_seq7, OfLcomp19223_c0_seq8, OfLcomp19223_c0_seq9, OfLcomp19249_c0_seq1, OfLcomp19263_c0_seq1, OfLcomp1931_c0_seq1, OfLcomp194380_c0_seq1, OfLcomp1947_c0_seq3, OfLcomp1947_c0_seq4, OfLcomp1947_c0_seq5, OfLcomp1947_c0_seq6, OfLcomp1947_c0_seq7, OfLcomp1947_c0_seq8, OfLcomp194_c0_seq1, OfLcomp19506_c0_seq1, OfLcomp19621_c0_seq1, OfLcomp19621_c0_seq2, OfLcomp196591_c0_seq1, OfLcomp19669_c0_seq1, OfLcomp19831_c0_seq1, OfLcomp1984_c0_seq1, OfLcomp1984_c0_seq2, OfLcomp1984_c0_seq3, OfLcomp1984_c0_seq4, OfLcomp1984_c0_seq5, OfLcomp1984_c0_seq6, OfLcomp1984_c0_seq7, OfLcomp1984_c0_seq8, OfLcomp19861_c0_seq1, OfLcomp199_c0_seq1, OfLcomp200527_c0_seq1, OfLcomp200790_c0_seq1, OfLcomp201263_c0_seq1, OfLcomp201_c0_seq1, OfLcomp2025_c0_seq1, OfLcomp20385_c0_seq1, OfLcomp20394_c0_seq1, OfLcomp20455_c0_seq1, OfLcomp20455_c0_seq2, OfLcomp20496_c0_seq1, OfLcomp20539_c1_seq1, OfLcomp205760_c0_seq1, OfLcomp2058_c0_seq1, OfLcomp20629_c0_seq1, OfLcomp2074_c0_seq5, OfLcomp208_c0_seq1, OfLcomp209268_c0_seq1, OfLcomp2100_c0_seq1, OfLcomp211432_c0_seq1, OfLcomp2115_c0_seq1, OfLcomp212070_c0_seq1, OfLcomp2122_c0_seq1, OfLcomp2122_c0_seq2, OfLcomp21342_c0_seq1, OfLcomp21342_c0_seq2, OfLcomp21387_c0_seq1, OfLcomp213_c0_seq1, OfLcomp2143_c0_seq1, OfLcomp21443_c0_seq6, OfLcomp2144_c0_seq1, OfLcomp214583_c0_seq1, OfLcomp21518_c0_seq1, OfLcomp215382_c0_seq1, OfLcomp2164_c0_seq1, OfLcomp21680_c0_seq1, OfLcomp21790_c0_seq1, OfLcomp218791_c0_seq1, OfLcomp21893_c0_seq1, OfLcomp21953_c0_seq1, OfLcomp21953_c0_seq3, OfLcomp21953_c0_seq4, OfLcomp21988_c0_seq1, OfLcomp22122_c0_seq1, OfLcomp2213_c0_seq1, OfLcomp2213_c0_seq2, OfLcomp22258_c0_seq1, OfLcomp22258_c0_seq2, OfLcomp22383_c0_seq1, OfLcomp22383_c0_seq2, OfLcomp22383_c0_seq3, OfLcomp22383_c0_seq4, OfLcomp2240_c0_seq1, OfLcomp224550_c0_seq1, OfLcomp22617_c0_seq1, OfLcomp22664_c0_seq1, OfLcomp2270_c0_seq1, OfLcomp2270_c0_seq2, OfLcomp2270_c0_seq3, OfLcomp2270_c0_seq4, OfLcomp22761_c0_seq1, OfLcomp22783_c0_seq1, OfLcomp22783_c0_seq2, OfLcomp22787_c0_seq1, OfLcomp2285_c0_seq1, OfLcomp2295_c0_seq1, OfLcomp22960_c0_seq1, OfLcomp22960_c0_seq2, OfLcomp2305_c0_seq1, OfLcomp2306_c0_seq1, OfLcomp231407_c0_seq1, OfLcomp23145_c0_seq1, OfLcomp23205_c0_seq1, OfLcomp2328_c0_seq1, OfLcomp233154_c0_seq1, OfLcomp2333_c0_seq1, OfLcomp23342_c0_seq2, OfLcomp23342_c0_seq3, OfLcomp23342_c0_seq4, OfLcomp233455_c0_seq1, OfLcomp23378_c0_seq1, OfLcomp23378_c0_seq2, OfLcomp23440_c0_seq17, OfLcomp234831_c0_seq1, OfLcomp235905_c0_seq1, OfLcomp2360_c1_seq1, OfLcomp2360_c1_seq2, OfLcomp2367_c0_seq1, OfLcomp2367_c0_seq2, OfLcomp2367_c0_seq3, OfLcomp2367_c0_seq4, OfLcomp23754_c0_seq1, OfLcomp23754_c0_seq2, OfLcomp238697_c0_seq1, OfLcomp239394_c0_seq1, OfLcomp2396_c0_seq1, OfLcomp2396_c0_seq10, OfLcomp2396_c0_seq13, OfLcomp2396_c0_seq14, OfLcomp2396_c0_seq15, OfLcomp2396_c0_seq16, OfLcomp2396_c0_seq17, OfLcomp2396_c0_seq18, OfLcomp2396_c0_seq19, OfLcomp2396_c0_seq2, OfLcomp2396_c0_seq20, OfLcomp2396_c0_seq22, OfLcomp2396_c0_seq24, OfLcomp2396_c0_seq25, OfLcomp2396_c0_seq4, OfLcomp2396_c0_seq5, OfLcomp2396_c0_seq6, OfLcomp2396_c0_seq7, OfLcomp2396_c0_seq8, OfLcomp2396_c0_seq9, OfLcomp2397_c0_seq1, OfLcomp239960_c0_seq1, OfLcomp2403_c0_seq1, OfLcomp24072_c0_seq1, OfLcomp24072_c0_seq2, OfLcomp24072_c0_seq3, OfLcomp2408_c0_seq1, OfLcomp240_c0_seq13, OfLcomp2414_c0_seq1, OfLcomp2414_c0_seq2, OfLcomp24202_c0_seq1, OfLcomp24202_c0_seq2, OfLcomp24202_c0_seq3, OfLcomp24202_c0_seq4, OfLcomp24202_c0_seq5, OfLcomp24202_c0_seq6, OfLcomp24202_c0_seq7, OfLcomp24202_c0_seq8, OfLcomp2423_c1_seq6, OfLcomp242561_c0_seq1, OfLcomp2435_c0_seq1, OfLcomp2435_c0_seq2, OfLcomp2435_c0_seq3, OfLcomp2435_c0_seq6, OfLcomp2435_c0_seq7, OfLcomp2435_c0_seq8, OfLcomp2435_c0_seq9, OfLcomp2436_c0_seq1, OfLcomp2438_c0_seq1, OfLcomp2438_c0_seq2, OfLcomp2438_c0_seq3, OfLcomp2438_c0_seq4, OfLcomp2438_c0_seq5, OfLcomp243_c0_seq1, OfLcomp244948_c0_seq1, OfLcomp2452_c0_seq1, OfLcomp24551_c0_seq1, OfLcomp24637_c0_seq1, OfLcomp24637_c0_seq10, OfLcomp24637_c0_seq11, OfLcomp24637_c0_seq12, OfLcomp24637_c0_seq13, OfLcomp24637_c0_seq14, OfLcomp24637_c0_seq15, OfLcomp24637_c0_seq16, OfLcomp24637_c0_seq17, OfLcomp24637_c0_seq18, OfLcomp24637_c0_seq19, OfLcomp24637_c0_seq2, OfLcomp24637_c0_seq20, OfLcomp24637_c0_seq21, OfLcomp24637_c0_seq22, OfLcomp24637_c0_seq23, OfLcomp24637_c0_seq3, OfLcomp24637_c0_seq4, OfLcomp24637_c0_seq5, OfLcomp24637_c0_seq6, OfLcomp24637_c0_seq7, OfLcomp24637_c0_seq8, OfLcomp24637_c0_seq9, OfLcomp2469_c0_seq1, OfLcomp24762_c0_seq1, OfLcomp2478_c0_seq1, OfLcomp2478_c0_seq2, OfLcomp2478_c0_seq3, OfLcomp2478_c0_seq4, OfLcomp2480_c0_seq2, OfLcomp24828_c1_seq1, OfLcomp2493_c0_seq1, OfLcomp2500_c0_seq1, OfLcomp2501_c0_seq1, OfLcomp25028_c0_seq1, OfLcomp251062_c0_seq1, OfLcomp251093_c0_seq1, OfLcomp2523_c1_seq1, OfLcomp2532_c2_seq1, OfLcomp2532_c2_seq2, OfLcomp25409_c0_seq1, OfLcomp2554_c0_seq1, OfLcomp255_c0_seq1, OfLcomp2560_c0_seq1, OfLcomp2563_c0_seq1, OfLcomp2563_c0_seq2, OfLcomp25653_c0_seq1, OfLcomp257312_c0_seq1, OfLcomp257312_c0_seq2, OfLcomp2574_c0_seq3, OfLcomp257951_c0_seq1, OfLcomp258192_c0_seq1, OfLcomp25891_c0_seq1, OfLcomp25967_c2_seq2, OfLcomp25972_c0_seq1, OfLcomp25972_c0_seq2, OfLcomp2599_c7_seq19, OfLcomp26040_c0_seq2, OfLcomp260666_c0_seq1, OfLcomp26175_c0_seq1, OfLcomp26191_c0_seq1, OfLcomp26273_c0_seq1, OfLcomp26406_c0_seq1, OfLcomp26429_c0_seq1, OfLcomp26429_c0_seq2, OfLcomp26527_c0_seq1, OfLcomp2659_c0_seq1, OfLcomp2681_c0_seq1, OfLcomp2681_c0_seq2, OfLcomp27178_c0_seq1, OfLcomp27178_c0_seq2, OfLcomp2731_c0_seq1, OfLcomp2731_c0_seq2, OfLcomp273_c0_seq1, OfLcomp274952_c0_seq1, OfLcomp27537_c0_seq1, OfLcomp2758_c0_seq1, OfLcomp2758_c0_seq2, OfLcomp276080_c0_seq1, OfLcomp276222_c0_seq1, OfLcomp276222_c0_seq2, OfLcomp276612_c0_seq1, OfLcomp27792_c0_seq1, OfLcomp278947_c0_seq1, OfLcomp2791_c0_seq1, OfLcomp2795_c0_seq1, OfLcomp28067_c0_seq1, OfLcomp28229_c0_seq2, OfLcomp2823_c0_seq1, OfLcomp28276_c0_seq1, OfLcomp2829_c1_seq3, OfLcomp2829_c1_seq4, OfLcomp2829_c1_seq5, OfLcomp28364_c0_seq1, OfLcomp2855_c0_seq1, OfLcomp28565_c0_seq1, OfLcomp28565_c0_seq2, OfLcomp28565_c0_seq3, OfLcomp28596_c0_seq1, OfLcomp28596_c0_seq2, OfLcomp28596_c0_seq3, OfLcomp28596_c0_seq4, OfLcomp28608_c0_seq1, OfLcomp28608_c0_seq2, OfLcomp28876_c0_seq1, OfLcomp28883_c0_seq1, OfLcomp2890_c0_seq1, OfLcomp28977_c0_seq1, OfLcomp2906_c0_seq1, OfLcomp2906_c0_seq2, OfLcomp2906_c0_seq3, OfLcomp2912_c0_seq1, OfLcomp29184_c1_seq1, OfLcomp29184_c1_seq2, OfLcomp292138_c0_seq1, OfLcomp29309_c0_seq1, OfLcomp29309_c0_seq2, OfLcomp29315_c0_seq1, OfLcomp29315_c0_seq2, OfLcomp29315_c0_seq5, OfLcomp2933_c0_seq8, OfLcomp2933_c0_seq9, OfLcomp29379_c0_seq1, OfLcomp2941_c0_seq2, OfLcomp2946_c0_seq1, OfLcomp2946_c0_seq2, OfLcomp29521_c0_seq1, OfLcomp29521_c0_seq2, OfLcomp29639_c0_seq1, OfLcomp29639_c0_seq2, OfLcomp296701_c0_seq1, OfLcomp29691_c0_seq1, OfLcomp29725_c0_seq2, OfLcomp297970_c0_seq1, OfLcomp299831_c0_seq1, OfLcomp3000_c0_seq1, OfLcomp3000_c0_seq2, OfLcomp3001_c0_seq1, OfLcomp30071_c0_seq1, OfLcomp30071_c0_seq2, OfLcomp3022_c0_seq1, OfLcomp3022_c0_seq2, OfLcomp3027_c1_seq1, OfLcomp3027_c1_seq2, OfLcomp30335_c0_seq2, OfLcomp30335_c0_seq4, OfLcomp304161_c0_seq1, OfLcomp30460_c1_seq1, OfLcomp30536_c0_seq1, OfLcomp30542_c0_seq1, OfLcomp30542_c0_seq2, OfLcomp3056_c0_seq1, OfLcomp30595_c0_seq1, OfLcomp3060_c0_seq1, OfLcomp30635_c0_seq1, OfLcomp30650_c0_seq1, OfLcomp30691_c0_seq1, OfLcomp307070_c0_seq1, OfLcomp3076_c0_seq1, OfLcomp3082_c0_seq1, OfLcomp31086_c0_seq1, OfLcomp31107_c0_seq1, OfLcomp311537_c0_seq1, OfLcomp3119_c0_seq1, OfLcomp3119_c0_seq2, OfLcomp3119_c0_seq3, OfLcomp3119_c0_seq4, OfLcomp3119_c0_seq5, OfLcomp3119_c0_seq6, OfLcomp3122_c0_seq1, OfLcomp31232_c0_seq1, OfLcomp31368_c0_seq1, OfLcomp3136_c0_seq1, OfLcomp31472_c0_seq1, OfLcomp314_c0_seq1, OfLcomp31501_c0_seq1, OfLcomp31501_c0_seq2, OfLcomp31621_c0_seq1, OfLcomp31621_c0_seq10, OfLcomp31621_c0_seq11, OfLcomp31621_c0_seq15, OfLcomp31621_c0_seq16, OfLcomp31621_c0_seq2, OfLcomp31621_c0_seq3, OfLcomp31621_c0_seq4, OfLcomp31621_c0_seq5, OfLcomp31621_c0_seq6, OfLcomp31621_c0_seq7, OfLcomp31621_c0_seq8, OfLcomp31621_c0_seq9, OfLcomp3170_c1_seq104, OfLcomp3170_c1_seq110, OfLcomp3170_c1_seq14, OfLcomp3170_c1_seq17, OfLcomp3170_c1_seq71, OfLcomp31765_c0_seq1, OfLcomp318465_c0_seq1, OfLcomp3188_c0_seq1, OfLcomp3188_c0_seq2, OfLcomp3190_c0_seq1, OfLcomp3190_c0_seq2, OfLcomp31985_c0_seq1, OfLcomp319_c0_seq1, OfLcomp320865_c0_seq1, OfLcomp32113_c0_seq1, OfLcomp32155_c0_seq1, OfLcomp32195_c0_seq1, OfLcomp322178_c0_seq1, OfLcomp3244_c0_seq1, OfLcomp324_c0_seq2, OfLcomp3256_c0_seq1, OfLcomp32635_c0_seq1, OfLcomp32744_c0_seq2, OfLcomp32744_c0_seq4, OfLcomp3275_c0_seq1, OfLcomp327_c0_seq1, OfLcomp32828_c0_seq1, OfLcomp328608_c0_seq1, OfLcomp3299_c0_seq1, OfLcomp3299_c0_seq2, OfLcomp3310_c1_seq1, OfLcomp331427_c0_seq1, OfLcomp33196_c0_seq2, OfLcomp33196_c0_seq3, OfLcomp3339_c0_seq1, OfLcomp3339_c0_seq2, OfLcomp3339_c0_seq3, OfLcomp3339_c0_seq4, OfLcomp3344_c0_seq1, OfLcomp3344_c0_seq2, OfLcomp33601_c0_seq1, OfLcomp3382_c0_seq1, OfLcomp3382_c0_seq2, OfLcomp3382_c0_seq3, OfLcomp3382_c0_seq4, OfLcomp3382_c0_seq5, OfLcomp3382_c0_seq6, OfLcomp3391_c0_seq1, OfLcomp3391_c0_seq2, OfLcomp3392_c0_seq1, OfLcomp339_c0_seq1, OfLcomp339_c0_seq2, OfLcomp343238_c0_seq1, OfLcomp34503_c0_seq1, OfLcomp34679_c0_seq1, OfLcomp3495_c0_seq1, OfLcomp3495_c0_seq2, OfLcomp349723_c0_seq1, OfLcomp34_c0_seq1, OfLcomp35059_c0_seq1, OfLcomp3508_c0_seq1, OfLcomp3508_c0_seq2, OfLcomp3508_c0_seq3, OfLcomp3508_c0_seq4, OfLcomp3508_c0_seq5, OfLcomp351028_c0_seq1, OfLcomp3514_c0_seq1, OfLcomp3514_c0_seq2, OfLcomp3514_c0_seq3, OfLcomp3514_c0_seq4, OfLcomp3514_c0_seq5, OfLcomp35176_c0_seq1, OfLcomp355399_c0_seq1, OfLcomp3578_c0_seq1, OfLcomp3584_c0_seq1, OfLcomp358_c0_seq1, OfLcomp358_c0_seq2, OfLcomp358_c0_seq3, OfLcomp358_c1_seq1, OfLcomp3593_c0_seq1, OfLcomp3593_c0_seq2, OfLcomp3593_c0_seq3, OfLcomp3603_c0_seq1, OfLcomp3603_c0_seq11, OfLcomp3603_c0_seq13, OfLcomp3603_c0_seq15, OfLcomp3603_c0_seq3, OfLcomp3603_c0_seq5, OfLcomp3603_c0_seq7, OfLcomp3603_c0_seq9, OfLcomp36090_c0_seq1, OfLcomp3615_c0_seq1, OfLcomp36283_c0_seq1, OfLcomp36283_c0_seq2, OfLcomp36345_c0_seq1, OfLcomp3634_c0_seq1, OfLcomp3634_c0_seq2, OfLcomp366550_c0_seq1, OfLcomp3704_c0_seq1, OfLcomp37065_c0_seq11, OfLcomp37065_c0_seq3, OfLcomp37065_c0_seq4, OfLcomp37065_c0_seq6, OfLcomp37069_c0_seq1, OfLcomp37069_c0_seq2, OfLcomp3706_c0_seq1, OfLcomp3709_c0_seq1, OfLcomp3709_c0_seq2, OfLcomp3709_c0_seq3, OfLcomp3709_c0_seq4, OfLcomp3726_c0_seq1, OfLcomp3726_c0_seq2, OfLcomp373_c0_seq1, OfLcomp374462_c0_seq1, OfLcomp37598_c1_seq1, OfLcomp37598_c1_seq2, OfLcomp37762_c0_seq1, OfLcomp377_c0_seq1, OfLcomp37850_c0_seq1, OfLcomp3791_c0_seq1, OfLcomp3791_c0_seq2, OfLcomp38046_c0_seq1, OfLcomp38227_c0_seq1, OfLcomp38227_c0_seq2, OfLcomp38572_c0_seq1, OfLcomp38807_c0_seq1, OfLcomp3892_c0_seq1, OfLcomp3892_c0_seq2, OfLcomp38945_c0_seq1, OfLcomp38950_c0_seq1, OfLcomp38950_c0_seq2, OfLcomp3898_c0_seq1, OfLcomp39147_c0_seq1, OfLcomp3934_c0_seq1, OfLcomp3934_c0_seq2, OfLcomp3934_c0_seq3, OfLcomp3934_c0_seq4, OfLcomp3934_c0_seq5, OfLcomp3934_c0_seq6, OfLcomp393_c0_seq1, OfLcomp3940_c0_seq1, OfLcomp39446_c0_seq1, OfLcomp39446_c0_seq2, OfLcomp39446_c0_seq3, OfLcomp39674_c0_seq1, OfLcomp39675_c0_seq1, OfLcomp39675_c0_seq2, OfLcomp3968_c1_seq1, OfLcomp3968_c1_seq2, OfLcomp396_c0_seq1, OfLcomp396_c0_seq2, OfLcomp3974_c0_seq1, OfLcomp39754_c0_seq1, OfLcomp400281_c0_seq1, OfLcomp401102_c0_seq1, OfLcomp40207_c0_seq1, OfLcomp4027_c0_seq1, OfLcomp4027_c0_seq2, OfLcomp4027_c0_seq3, OfLcomp4027_c0_seq4, OfLcomp40329_c0_seq1, OfLcomp4033_c0_seq1, OfLcomp403941_c0_seq1, OfLcomp4086_c0_seq2, OfLcomp41255_c0_seq4, OfLcomp41255_c0_seq5, OfLcomp4126_c0_seq1, OfLcomp412897_c0_seq1, OfLcomp41327_c0_seq1, OfLcomp41543_c0_seq1, OfLcomp41606_c0_seq1, OfLcomp41606_c0_seq3, OfLcomp41606_c0_seq5, OfLcomp4184_c0_seq1, OfLcomp41880_c0_seq1, OfLcomp41880_c0_seq3, OfLcomp4198_c0_seq1, OfLcomp4198_c0_seq2, OfLcomp420460_c0_seq1, OfLcomp42063_c0_seq1, OfLcomp42063_c0_seq2, OfLcomp421894_c0_seq1, OfLcomp42218_c0_seq1, OfLcomp42314_c0_seq1, OfLcomp42353_c0_seq1, OfLcomp42353_c0_seq2, OfLcomp4236_c0_seq1, OfLcomp4236_c0_seq2, OfLcomp4241_c0_seq1, OfLcomp4241_c0_seq2, OfLcomp4247_c0_seq1, OfLcomp4259_c0_seq1, OfLcomp4259_c0_seq2, OfLcomp426485_c0_seq1, OfLcomp427609_c0_seq1, OfLcomp4276_c0_seq1, OfLcomp4285_c1_seq1, OfLcomp4285_c1_seq2, OfLcomp4294_c0_seq9, OfLcomp4302_c0_seq1, OfLcomp4307_c0_seq1, OfLcomp4307_c0_seq2, OfLcomp4307_c0_seq3, OfLcomp4307_c0_seq4, OfLcomp4326_c0_seq1, OfLcomp4326_c0_seq2, OfLcomp4326_c0_seq3, OfLcomp4326_c0_seq4, OfLcomp43284_c0_seq1, OfLcomp43284_c0_seq2, OfLcomp43310_c0_seq1, OfLcomp43310_c0_seq2, OfLcomp43693_c0_seq1, OfLcomp43693_c0_seq2, OfLcomp43693_c0_seq3, OfLcomp43693_c0_seq4, OfLcomp43796_c0_seq1, OfLcomp4395_c0_seq1, OfLcomp4397_c0_seq1, OfLcomp4398_c0_seq1, OfLcomp44300_c0_seq1, OfLcomp4436_c0_seq2, OfLcomp4436_c0_seq4, OfLcomp444224_c0_seq1, OfLcomp44506_c0_seq1, OfLcomp4460_c0_seq1, OfLcomp4471_c0_seq1, OfLcomp4494_c0_seq1, OfLcomp45230_c0_seq1, OfLcomp45352_c0_seq1, OfLcomp4542_c0_seq1, OfLcomp4545_c0_seq1, OfLcomp4545_c0_seq2, OfLcomp4556_c0_seq1, OfLcomp45729_c0_seq1, OfLcomp46481_c1_seq1, OfLcomp46481_c1_seq2, OfLcomp46481_c1_seq3, OfLcomp46481_c1_seq4, OfLcomp46481_c1_seq5, OfLcomp46481_c1_seq6, OfLcomp46481_c1_seq8, OfLcomp46648_c0_seq1, OfLcomp4665_c0_seq1, OfLcomp4667_c0_seq3, OfLcomp467_c0_seq1, OfLcomp46872_c0_seq1, OfLcomp46872_c0_seq2, OfLcomp46872_c0_seq3, OfLcomp46872_c0_seq5, OfLcomp46872_c0_seq6, OfLcomp46872_c0_seq7, OfLcomp46872_c0_seq9, OfLcomp46955_c0_seq1, OfLcomp4703_c0_seq1, OfLcomp4703_c0_seq2, OfLcomp4724_c0_seq1, OfLcomp47295_c0_seq1, OfLcomp4772_c0_seq1, OfLcomp4798_c0_seq1, OfLcomp4798_c0_seq2, OfLcomp4798_c0_seq3, OfLcomp4798_c0_seq4, OfLcomp4832_c0_seq1, OfLcomp4832_c0_seq2, OfLcomp4832_c0_seq3, OfLcomp4842_c1_seq1, OfLcomp4842_c1_seq2, OfLcomp485417_c0_seq1, OfLcomp4863_c0_seq1, OfLcomp4863_c0_seq2, OfLcomp4866_c0_seq1, OfLcomp4891_c0_seq1, OfLcomp4916_c0_seq1, OfLcomp4916_c0_seq2, OfLcomp49555_c0_seq1, OfLcomp49729_c0_seq1, OfLcomp4972_c0_seq1, OfLcomp4997_c0_seq1, OfLcomp50149_c0_seq1, OfLcomp50149_c0_seq2, OfLcomp501_c0_seq1, OfLcomp5029_c0_seq1, OfLcomp5047_c0_seq1, OfLcomp5053_c2_seq100, OfLcomp5053_c2_seq101, OfLcomp5053_c2_seq102, OfLcomp5053_c2_seq103, OfLcomp5053_c2_seq106, OfLcomp5053_c2_seq94, OfLcomp5053_c2_seq95, OfLcomp5053_c2_seq96, OfLcomp5053_c2_seq97, OfLcomp5053_c2_seq98, OfLcomp5053_c2_seq99, OfLcomp5057_c0_seq1, OfLcomp5057_c0_seq2, OfLcomp5057_c0_seq3, OfLcomp5057_c0_seq4, OfLcomp50642_c0_seq1, OfLcomp5066_c0_seq1, OfLcomp50856_c0_seq1, OfLcomp50856_c0_seq2, OfLcomp5107_c0_seq1, OfLcomp5166_c1_seq36, OfLcomp5166_c1_seq44, OfLcomp5166_c1_seq45, OfLcomp5166_c1_seq50, OfLcomp5166_c1_seq53, OfLcomp5166_c1_seq54, OfLcomp5166_c1_seq59, OfLcomp5166_c1_seq60, OfLcomp5167_c0_seq1, OfLcomp5167_c0_seq2, OfLcomp5172_c1_seq1, OfLcomp5172_c1_seq2, OfLcomp5172_c1_seq3, OfLcomp5172_c1_seq4, OfLcomp5172_c1_seq5, OfLcomp5194_c0_seq2, OfLcomp52010_c0_seq1, OfLcomp52010_c0_seq2, OfLcomp52010_c0_seq3, OfLcomp52010_c0_seq4, OfLcomp52132_c0_seq1, OfLcomp5219_c0_seq1, OfLcomp5223_c2_seq1, OfLcomp5223_c2_seq2, OfLcomp52258_c0_seq1, OfLcomp5256_c0_seq1, OfLcomp52635_c0_seq1, OfLcomp52707_c0_seq1, OfLcomp5270_c0_seq1, OfLcomp53233_c0_seq1, OfLcomp532_c0_seq1, OfLcomp532_c0_seq2, OfLcomp5340_c0_seq1, OfLcomp5340_c0_seq2, OfLcomp5340_c0_seq3, OfLcomp5340_c0_seq4, OfLcomp5340_c0_seq9, OfLcomp5349_c0_seq1, OfLcomp5349_c0_seq2, OfLcomp5349_c0_seq3, OfLcomp5349_c0_seq4, OfLcomp53544_c0_seq1, OfLcomp535_c0_seq1, OfLcomp5375_c0_seq1, OfLcomp5375_c0_seq2, OfLcomp5375_c0_seq3, OfLcomp5384_c0_seq1, OfLcomp5384_c0_seq2, OfLcomp53_c1_seq2, OfLcomp53_c1_seq3, OfLcomp5417_c0_seq1, OfLcomp5417_c0_seq2, OfLcomp5421_c0_seq1, OfLcomp5421_c0_seq2, OfLcomp5423_c0_seq1, OfLcomp5439_c0_seq1, OfLcomp5439_c0_seq2, OfLcomp54587_c0_seq1, OfLcomp5459_c0_seq1, OfLcomp5475_c0_seq1, OfLcomp54817_c0_seq1